# RNA processing > RNA modification > mRNA methylation > adenosine N6-methylation > adenosine N6-methyltransferase complex

Organism: Ceratophyllum demersum
Source: MapMan bin assignment (PLAZA 5.0)

RNA processing > RNA modification > mRNA methylation > adenosine N6-methylation > adenosine N6-methyltransferase complex > component MTA (2):
CDE04G1382, CDE07G1281

RNA processing > RNA modification > mRNA methylation > adenosine N6-methylation > adenosine N6-methyltransferase complex > component MTB (2):
CDE05G3165, CDE11G0704

RNA processing > RNA modification > mRNA methylation > adenosine N6-methylation > adenosine N6-methyltransferase complex > regulatory component FIP37 (2):
CDE05G0978, CDE11G0533

RNA processing > RNA modification > mRNA methylation > adenosine N6-methylation > adenosine N6-methyltransferase complex > regulatory component VIR (3):
- CDE04G2111
- CDE04G2905
- CDE07G0138

Identifier: 16.5.8.1.1
Parent bin: RNA processing > RNA modification > mRNA methylation > adenosine N6-methylation
Child terms with annotated genes: RNA processing > RNA modification > mRNA methylation > adenosine N6-methylation > adenosine N6-methyltransferase complex > component MTA (2); RNA processing > RNA modification > mRNA methylation > adenosine N6-methylation > adenosine N6-methyltransferase complex > component MTB (2); RNA processing > RNA modification > mRNA methylation > adenosine N6-methylation > adenosine N6-methyltransferase complex > regulatory component FIP37 (2); RNA processing > RNA modification > mRNA methylation > adenosine N6-methylation > adenosine N6-methyltransferase complex > regulatory component VIR (3)
